Isopentenyl diphosphate biosynthesis via DXP pathway in Glutamicibacter uratoxydans

Class: Isoprenoid biosynthesis. Proteins placed by automatic annotation (unreviewed entries).

Sub-pathway: isopentenyl diphosphate from 1-deoxy-D-xylulose 5-phosphate
Step 1 of 6: 1-deoxy-D-xylulose-5-phosphate reductoisomerase (EC 1.1.1.267). Genes: dxr (AUR04nite_20490, A0A4Y4DPI8)
  2-C-methyl-D-erythritol 4-phosphate + NADP(+) = 1-deoxy-D-xylulose 5-phosphate + NADPH + H(+) [RHEA:13717]
Step 3 of 6: 4-(cytidine 5'-diphospho)-2-C-methyl-D-erythritol kinase (EC 2.7.1.148). Genes: ispE (AUR04nite_22850, A0A4Y4DQ62)
  4-CDP-2-C-methyl-D-erythritol + ATP = 4-CDP-2-C-methyl-D-erythritol 2-phosphate + ADP + H(+) [RHEA:18437]
Step 4 of 6: 2-C-methyl-D-erythritol 2,4-cyclodiphosphate synthase (EC 4.6.1.12). Genes: ispF (AUR04nite_33350, A0A4Y4DT13)
  4-CDP-2-C-methyl-D-erythritol 2-phosphate = 2-C-methyl-D-erythritol 2,4-cyclic diphosphate + CMP [RHEA:23864]
Step 5 of 6: (E)-4-hydroxy-3-methylbut-2-enyl-diphosphate synthase (flavodoxin) (EC 1.17.7.3). Genes: gcpE (AUR04nite_20540, A0A4Y4DMG9)
  (2E)-4-hydroxy-3-methylbut-2-enyl diphosphate + oxidized [flavodoxin] + H2O + 2 H(+) = 2-C-methyl-D-erythritol 2,4-cyclic diphosphate + reduced [flavodoxin] [RHEA:43604]
Step 6 of 6: 4-hydroxy-3-methylbut-2-enyl diphosphate reductase (EC 1.17.7.4). Genes: lytB (AUR04nite_31030, A0A4Y4DYX5)
  dimethylallyl diphosphate + 2 oxidized [2Fe-2S]-[ferredoxin] + H2O = (2E)-4-hydroxy-3-methylbut-2-enyl diphosphate + 2 reduced [2Fe-2S]-[ferredoxin] + 2 H(+) [RHEA:24825]
  isopentenyl diphosphate + 2 oxidized [2Fe-2S]-[ferredoxin] + H2O = (2E)-4-hydroxy-3-methylbut-2-enyl diphosphate + 2 reduced [2Fe-2S]-[ferredoxin] + 2 H(+) [RHEA:24488]
